Organism: Triticum aestivum
Source: MapMan bin assignment (PLAZA 5.0)

Genes assigned to this bin (3):
- LOC123132205 (nuclear pore complex protein NUP160)
- LOC123136250 (nuclear pore complex protein NUP160)
- LOC123143753 (nuclear pore complex protein NUP160)

MapMan bin: Protein translocation > nucleus > nucleocytoplasmic transport > nuclear pore complex (NPC) > outer ring > scaffold nucleoporin (NUP160)
Identifier: 23.5.1.1.1.1
Parent bin: Protein translocation > nucleus > nucleocytoplasmic transport > nuclear pore complex (NPC) > outer ring
